Nucleotide metabolism > purines > catabolism > ureidoglycine aminohydrolase
Davidia involucrata, MapMan bin assignment (PLAZA 5.0)

Identifier: 6.1.5.9
Parent bin: Nucleotide metabolism > purines > catabolism

Genes assigned to this bin (1):
- Dinv28876
